# NAD Biosynthesis (SMP0407865)

Organism: Dialister succinatiphilus YIT 11850
Category: Metabolite Pathway / Metabolic
Propagated by homology from SMP0000849

## Summary
Nicotinamide adenine dinucleotide (NAD) can be biosynthesized from L-aspartic acid. This amino acid reacts with oxygen through an L-aspartate oxidase resulting in a hydrogen ion, hydrogen peroxide and an iminoaspartic acid. The latter compound interacts with dihydroxyacetone phosphate through a quinolinate synthase A, resulting in a phosphate, water, and a quinolic acid. Quinolic acid interacts with phosphoribosyl pyrophosphate and hydrogen ion through a quinolinate phosphoribosyltransferase resulting in pyrophosphate, carbon dioxide and nicotinate beta-D-ribonucleotide. The latter is adenylated through an ATP driven nicotinate-mononucleotide adenylyltransferase releasing a pyrophosphate and resulting in a nicotinic acid adenine dinucleotide. Nicotinic acid adenine dinucleotide is processed through an NAD synthetase, NH3-dependent in two different manners. In the first case, Nicotinic acid adenine dinucleotide interacts with ATP, L-glutamine and water through the enzyme and results in hydrogen ion, AMP, pyrophosphate, L-glutamic acid and NAD. In the second case, Nicotinic acid adenine dinucleotide interacts with ATP and ammonium through the enzyme resulting in a pyrophosphate, AMP, hydrogen ion and NAD. NAD then proceeds to regulate its own pathway by repressing L-aspartate oxidase. As a general rule, most prokaryotes utilize the aspartate de novo pathway, in which the nicotinate moiety of NAD is synthesized from aspartate , while in eukaryotes, the de novo pathway starts with tryptophan.

## Reactions among these elements
1. Nicotinic acid adenine dinucleotide + Adenosine triphosphate + Water + L-Glutamine => NAD + Adenosine monophosphate + Pyrophosphate + L-Glutamic acid; catalysed by Glutamine-dependent NAD(+) synthetase

## Proteins
Oxidoreductase; Transporter; Probable nicotinate-nucleotide adenylyltransferase; Glutamine-dependent NAD(+) synthetase

## Genes in the diagram
HMPREF9453_01018, HMPREF9453_00576, HMPREF9453_01055, nadD, HMPREF9453_01484

## Compounds and other labels in the diagram
Adenosine monophosphate; Adenosine triphosphate; Ammonium; Aspartate; Carbon dioxide; Cobalt; Dihydroxyacetone phosphate; Hydrogen Ion; Hydrogen peroxide; Iminoaspartic acid; L-Aspartic acid; L-Glutamic acid; L-Glutamine; Magnesium; NAD; nicotinate β-D-ribonucleotide; Nicotinic acid adenine dinucleotide; Oxygen; Phosphate; Phosphoribosyl pyrophosphate; Protein; Pyrophosphate; Quinolinic acid; Water